Organism: Falsiruegeria mediterranea M17. Proteins placed by automatic annotation (unreviewed entries).

Sub-pathway: CDP-diacylglycerol from sn-glycerol 3-phosphate
Step 1 of 3: glycerol-3-phosphate 1-O-acyltransferase (EC 2.3.1.15). Genes: plsB (TRM7615_01378, A0A2R8C5Z9)
  sn-glycerol 3-phosphate + an acyl-CoA = a 1-acyl-sn-glycero-3-phosphate + CoA [RHEA:15325]
Step 3 of 3: phosphatidate cytidylyltransferase (EC 2.7.7.41). Genes: cdsA (TRM7615_03259, A0A2R8CBC7)
  a 1,2-diacyl-sn-glycero-3-phosphate + CTP + H(+) = a CDP-1,2-diacyl-sn-glycerol + diphosphate [RHEA:16229]

Pathway: CDP-diacylglycerol biosynthesis (phospholipid metabolism) in Falsiruegeria mediterranea M17.
